Pentose phosphate pathway in Marinobacter halophilus

Class: Carbohydrate degradation. Proteins placed by automatic annotation (unreviewed entries).

Sub-pathway: D-ribose 5-phosphate from D-ribulose 5-phosphate (non-oxidative stage)
Step 1 of 1: ribose-5-phosphate isomerase (EC 5.3.1.6). Genes: rpiA (C7H08_08405, A0A2T1KGK3)
  aldehydo-D-ribose 5-phosphate = D-ribulose 5-phosphate [RHEA:14657]

Sub-pathway: D-glyceraldehyde 3-phosphate and beta-D-fructose 6-phosphate from D-ribose 5-phosphate and D-xylulose 5-phosphate (non-oxidative stage)
Step 2 of 3: transaldolase (EC 2.2.1.2). Genes: tal (C7H08_16600, A0A2T1KAB1)
  D-sedoheptulose 7-phosphate + D-glyceraldehyde 3-phosphate = D-erythrose 4-phosphate + beta-D-fructose 6-phosphate [RHEA:17053]

Sub-pathway: D-ribulose 5-phosphate from D-glucose 6-phosphate (oxidative stage)
Step 1 of 3: glucose-6-phosphate dehydrogenase (NADP(+)) (EC 1.1.1.49); glucose-6-phosphate dehydrogenase [NAD(P)(+)] (EC 1.1.1.363). Genes: zwf (C7H08_16195, A0A2T1KAQ5)
  D-glucose 6-phosphate + NADP(+) = 6-phospho-D-glucono-1,5-lactone + NADPH + H(+) [RHEA:15841]
Step 2 of 3: 6-phosphogluconolactonase (EC 3.1.1.31). Genes: pgl (C7H08_16190, A0A2T1K8Z9)
  6-phospho-D-glucono-1,5-lactone + H2O = 6-phospho-D-gluconate + H(+) [RHEA:12556]
